A KEGG organism pathway
Organism: Thermococcus peptonophilus (Prokaryotes > Archaea > Methanobacteriota > Thermococcus)
Projected from a reference pathway through KEGG orthologs, so not all of it need apply to this organism.
Only part of this genome's gene assignments is listed here.

Reactions:
* L-Tyrosine <=> 3-(4-Hydroxyphenyl)pyruvate. L-Tyrosine + 2-Oxoglutarate <=> 3-(4-Hydroxyphenyl)pyruvate + L-Glutamate (R00734, EC 2.6.1.1, 2.6.1.9). Catalysed by aspartate aminotransferase: A0127_04025; histidinol-phosphate aminotransferase: A0127_08540.
* L-Tyrosine => Tyramine. L-Tyrosine <=> Tyramine + CO2 (R00736, EC 4.1.1.25). Catalysed by tyrosine decarboxylase / aspartate 1-decarboxylase: A0127_06075.

The pathway described above: Tyrosine metabolism - Thermococcus peptonophilus
KEGG pathway tpep00350
Class: Metabolism > Amino acid metabolism
